AGORA2 Lactobacillus delbrueckii subsp lactis DSM 20072: Glutathione metabolism
Organism: Lactobacillus delbrueckii subsp lactis DSM 20072
4 reactions and 2 genes.
Reactions are grouped by the subsystem they have in other AGORA2 strains.

reaction | equation | compartment | EC | gene rule | PMID
AMPTASECG: Alanyl Aminopeptidase (Cys-Gly) | L-cysteinylglycine + H2O → L-cysteine + Glycine | cytoplasm | 3.4.11.1, 3.4.11.2, 3.4.11.23, 3.4.13.-, 3.4.13.18 | HMPREF5505_RS07700 or HMPREF5505_RS01840 | -
GLUCYS: Gamma-Glutamylcysteine Synthetase | ATP + L-cysteine + L-glutamate → ADP + gamma-L-Glutamyl-L-cysteine + H+ + phosphate | cytoplasm | 6.3.2.2 | - | -
GTHS: Glutathione Synthetase | ATP + gamma-L-Glutamyl-L-cysteine + Glycine → ADP + Reduced glutathione + H+ + phosphate | cytoplasm | 6.3.2.3 | - | -
GGTA: Gamma-glutamyltransferase | L-cysteinylglycine + L-glutamate → Reduced glutathione + H2O | cytoplasm | 2.3.2.2 | - | -